AGORA2 Bacillus clausii KSM K16: Citric acid cycle
Organism: Bacillus clausii KSM K16
18 reactions and 21 genes.

reaction | equation | compartment | EC | gene rule | PMID
aconitase (half-reaction A, Citrate hydro-lyase) | Citrate <-> cis-Aconitate + H2O | cytosol | 4.2.1.3 | g.2880.peg.1895 and g.2880.peg.1895 | -
aconitase (half-reaction B, Isocitrate hydro-lyase) | cis-Aconitate + H2O <-> Isocitrate | cytosol | 4.2.1.3 | g.2880.peg.1895 and g.2880.peg.1895 | -
Isocitrate Dehydrogenase (NADP) | Isocitrate + NADP+ -> 2-Oxoglutarate + CO2 + NADPH | cytosol | 1.1.1.42 | 66692.6.2893_7.peg | -
2-oxoglutarate dehydrogenase | 2-Oxoglutarate + H+ + Thiamine diphosphate -> 3-Carboxy-1-hydroxypropyl-ThPP + CO2 | cytosol | 1.2.4.2 | 66692.6.2255_12.peg or 66692.6.2256_11.peg | -
3-Carboxy-1-hydroxypropyl-ThPP:lipoamide | 3-Carboxy-1-hydroxypropyl-ThPP + lipoamide <-> S-Succinyldihydrolipoamide + Thiamine diphosphate | cytosol | 1.2.4.2 | 66692.6.2255_12.peg or 66692.6.2256_11.peg | -
Isocitrate lyase | Isocitrate -> glyoxylate + Succinate | cytosol | 4.1.3.1 | 66692.6.3172_41.peg | -
succinate dehydrogenase | FAD + Succinate <-> FADH2 + Fumarate | cytosol | 1.3.5.2 | (g.2880.peg.2766 and g.2880.peg.2941 and g.2880.peg.2457) or g.2880.peg.4355 | -
fumarate reductase | Fumarate + Ubiquinol-8 -> Ubiquinone-8 + Succinate | cytosol | 1.3.99.1 | - | -
succinate dehydrogenase (irreversible) | Ubiquinone-8 + Succinate -> Fumarate + Ubiquinol-8 | cytosol | 1.3.5.2 | 66692.6.2838_28.peg or 66692.6.2839_27.peg or 66692.6.2840_32.peg | -
Fumarase | Fumarate + H2O <-> L-malate | cytosol | 4.2.1.2 | 66692.6.1855_36.peg | -
Malate Dehydrogenase | L-malate + NAD+ <-> H+ + NADH + Oxaloacetate | cytosol | 1.1.1.299, 1.1.1.37 | 66692.6.2892_38.peg | -
ITP oxaloacetate carboxy lyase adding ITP phosphoenolpyruvate forming, irreversible | ITP(3-) + Oxaloacetate -> CO2 + IDP(3-) + Phosphoenolpyruvate | cytosol | - | g.2880.peg.3337 or g.2880.peg.1271 | -
Oxaloacetate synthase, reversible | Citrate + CoA + H+ <-> Acetyl-CoA + H2O + Oxaloacetate | cytosol | 2.3.3.1, 2.3.3.3, 4.1.3.7 | 66692.6.2894.peg or 66692.6.4301.peg | -
phosphoenolpyruvate carboxykinase | ATP + Oxaloacetate -> ADP + CO2 + Phosphoenolpyruvate | cytosol | 4.1.1.49 | 66692.6.3073_20.peg | -
succinate dehydrogenase (irreversible) (menaquinone8) | Menaquinone 8 + Succinate -> Fumarate + Menaquinol 8 | cytosol | - | 66692.6.2838_28.peg or 66692.6.2839_27.peg or 66692.6.2840_32.peg | -
succinyl-CoA synthetase (ADP-forming) | ATP + CoA + Succinate <-> ADP + phosphate + Succinyl-CoA | cytosol | 6.2.1.5 | 66692.6.2433_20.peg or 66692.6.2434_21.peg | -
succinyl-CoA:enzyme N6-(dihydrolipoyl)lysine S-succinyltransferase, irreversible | dihydrolipoamide + Succinyl-CoA -> S-Succinyldihydrolipoamide + CoA | cytosol | - | 66692.6.2255_12.peg or 66692.6.2256_11.peg | -
succinate dehyrdogenase | FADH2 + Ubiquinone-8 <-> FAD + Ubiquinol-8 | cytosol | 1.3.99.1 | (g.2880.peg.2457 and g.2880.peg.2941) or g.2880.peg.2766 | -

Genes: 66692.6.2255_12.peg, 66692.6.2256_11.peg, g.2880.peg.1895, 66692.6.1855_36.peg, 66692.6.2893_7.peg, 66692.6.3172_41.peg, 66692.6.2892_38.peg, g.2880.peg.3337, g.2880.peg.1271, 66692.6.2894.peg, 66692.6.4301.peg, 66692.6.3073_20.peg, g.2880.peg.2766, g.2880.peg.2941, g.2880.peg.2457, g.2880.peg.4355, 66692.6.2838_28.peg, 66692.6.2839_27.peg, 66692.6.2840_32.peg, 66692.6.2433_20.peg, 66692.6.2434_21.peg